Organism: Catellicoccus marimammalium M35/04/3. Proteins placed by automatic annotation (unreviewed entries).

Other members. Genes: acpP (C683_0171, K8ZCX8)

Pathway: fatty acid biosynthesis (lipid metabolism) in Catellicoccus marimammalium M35/04/3.
